Fatty acid biosynthesis in Fimbriimonas ginsengisoli Gsoil 348

Class: Lipid metabolism. Proteins placed by automatic annotation (unreviewed entries).

Member: beta-ketoacyl-[acyl-carrier-protein] synthase III (EC 2.3.1.180); branched-chain beta-ketoacyl-[acyl-carrier-protein] synthase (EC 2.3.1.300). Genes: fabH (OP10G_1443, A0A068NMW5)
  malonyl-[ACP] + acetyl-CoA + H(+) = 3-oxobutanoyl-[ACP] + CO2 + CoA [RHEA:12080]
  2-methylpropanoyl-CoA + malonyl-[ACP] + H(+) = 4-methyl-3-oxopentanoyl-[ACP] + CO2 + CoA [RHEA:42268]
  3-methylbutanoyl-CoA + malonyl-[ACP] + H(+) = 5-methyl-3-oxohexanoyl-[ACP] + CO2 + CoA [RHEA:42272]
  (2S)-2-methylbutanoyl-CoA + malonyl-[ACP] + H(+) = (4S)-4-methyl-3-oxohexanoyl-[ACP] + CO2 + CoA [RHEA:42276]
Member: 3-oxoacyl-[acyl-carrier-protein] reductase (EC 1.1.1.100). Genes: OP10G_1470 (A0A068NMP3)
  a (3R)-hydroxyacyl-[ACP] + NADP(+) = a 3-oxoacyl-[ACP] + NADPH + H(+) [RHEA:17397]
Member: beta-ketoacyl-[acyl-carrier-protein] synthase I (EC 2.3.1.41); beta-ketoacyl-[acyl-carrier-protein] synthase II (EC 2.3.1.179). Genes: OP10G_2237 (A0A068NS86)
  a fatty acyl-[ACP] + malonyl-[ACP] + H(+) = a 3-oxoacyl-[ACP] + holo-[ACP] + CO2 [RHEA:22836]
  (9Z)-hexadecenoyl-[ACP] + malonyl-[ACP] + H(+) = 3-oxo-(11Z)-octadecenoyl-[ACP] + holo-[ACP] + CO2 [RHEA:55040]
Other members. Genes: acpP (OP10G_2238, A0A068NQC2), OP10G_4815 (A0A068NXC8)
